A KEGG organism pathway
Organism: Bacillus thuringiensis serovar konkukian 97-27 (Prokaryotes > Bacteria > Bacilli > Bacillus)
Genes are placed on KEGG's reference pathway by orthology. The organism may not use every step.

## Reactions
2-Oxo-3-hydroxy-4-phosphobutanoate <=> O-Phospho-4-hydroxy-L-threonine. O-Phospho-4-hydroxy-L-threonine + 2-Oxoglutarate <=> 2-Oxo-3-hydroxy-4-phosphobutanoate + L-Glutamate (R05085, EC 2.6.1.52). Catalysed by phosphoserine aminotransferase: serC (BT9727_3023).
D-Ribose 5-phosphate + D-Glyceraldehyde 3-phosphate + L-Glutamine => Pyridoxal phosphate. D-Ribose 5-phosphate + D-Glyceraldehyde 3-phosphate + L-Glutamine <=> Pyridoxal phosphate + L-Glutamate + 3 H2O + Orthophosphate (R10089, EC 4.3.3.6). Catalysed by pyridoxal 5'-phosphate synthase pdxS subunit: pdx1 (BT9727_0011); pyridoxal 5'-phosphate synthase pdxT subunit: guaA (BT9727_0012).
O-Phospho-4-hydroxy-L-threonine => 4-Hydroxy-L-threonine. O-Phospho-4-hydroxy-L-threonine + H2O <=> 4-Hydroxy-L-threonine + Orthophosphate (R05086, EC 4.2.3.1). Catalysed by threonine synthase: thrC (BT9727_1800).
Pyridoxal => Pyridoxal phosphate. ATP + Pyridoxal <=> ADP + Pyridoxal phosphate (R00174, EC 2.7.1.35). Catalysed by pyridoxine kinase: thiD (BT9727_5093).
Pyridoxine => Pyridoxine phosphate. ATP + Pyridoxine <=> ADP + Pyridoxine phosphate (R01909, EC 2.7.1.35). Catalysed by pyridoxine kinase: thiD.
Pyridoxamine => Pyridoxamine phosphate. ATP + Pyridoxamine <=> ADP + Pyridoxamine phosphate (R02493, EC 2.7.1.35). Catalysed by pyridoxine kinase: thiD.

## Compounds on the reference map, across all species
Pyridoxal phosphate; L-Glutamine; D-Ribose 5-phosphate; D-Glyceraldehyde 3-phosphate; Succinate semialdehyde; Pyridoxal; Glycolaldehyde; D-Erythrose 4-phosphate; Pyridoxine; Pyridoxamine; Pyridoxine phosphate; Pyridoxamine phosphate; 4-Pyridoxate; 4-Pyridoxolactone; 2-(Acetamidomethylene)succinate; 3-Hydroxy-2-methylpyridine-5-carboxylate; 4-Phospho-D-erythronate; 2-(Hydroxymethyl)-4-oxobutanoate; 3-Hydroxy-2-methylpyridine-4,5-dicarboxylate; 2-(Hydroxymethyl)-3-(acetamidomethylene)succinate; 3-Hydroxy-4-hydroxymethyl-2-methylpyridine-5-carboxylate; 2-Methyl-3-hydroxy-5-formylpyridine-4-carboxylate; Isopyridoxal; 5-Pyridoxolactone; 2-Oxo-3-hydroxy-4-phosphobutanoate; O-Phospho-4-hydroxy-L-threonine; 4-Hydroxy-L-threonine; 2-Amino-3-oxo-4-phosphonooxybutyrate; 3-Amino-2-oxopropyl phosphate

The pathway described above: Vitamin B6 metabolism - Bacillus thuringiensis serovar konkukian 97-27
KEGG pathway btk00750
Class: Metabolism > Metabolism of cofactors and vitamins

## Modules complete in this genome
Pyridoxal phosphate biosynthesis, R5P + glyceraldehyde-3P + glutamine => pyridoxal-P (M00916)

## Related pathways
Glycolysis / Gluconeogenesis; Pentose phosphate pathway; Glyoxylate and dicarboxylate metabolism; Butanoate metabolism; Thiamine metabolism
